Methylglyoxal Metabolism in Clostridium carboxidivorans P7
Subsystem of EMBL GEMs Clostridium carboxidivorans P7, a genome-scale metabolic model of Clostridium carboxidivorans P7. It holds 5 reactions and 12 genes.
The model file names no subsystems; reactions are grouped by the subsystem or pathway that their identifiers have in BiGG, VMH, KEGG or MetaCyc, so a group may be only a fragment of its pathway.

- H+ + D-Lactaldehyde + NADH <-> (R)-Propane-1,2-diol + NAD+ in the cytosol. Lacaldehyde reductase (R-propane-1,2-diol forming) (EC 1.1.1.77), encoded by WP_007063624.1.
- Dihydroxyacetone phosphate -> Methylglyoxal + Phosphate in the cytosol. Methylglyoxal synthase (EC 4.2.3.3), encoded by WP_007062773.1 or WP_007063073.1 (can also be spontaneous).
- H+ + Methylglyoxal + NADPH -> Acetol + NADP+ in the cytosol. Aldose reductase (methylglyoxal) (EC 1.1.1.-), encoded by WP_007062359.1 or WP_007062365.1.
- Reduced glutathione + Methylglyoxal -> (R)-S-Lactoylglutathione in the cytosol. Lactoylglutathione lyase (EC 4.4.1.5), encoded by WP_007062830.1 or WP_007063320.1 or WP_007063515.1.
- H2O + (R)-S-Lactoylglutathione -> Reduced glutathione + H+ + D-Lactate in the cytosol. Hydroxyacylglutathione hydrolase (EC 3.1.2.6), encoded by WP_007059424.1 or WP_007060525.1 or WP_007061208.1 or WP_007062463.1.

Genes: WP_007062359.1, WP_007062365.1, WP_007059424.1, WP_007060525.1, WP_007061208.1, WP_007062463.1, WP_007063624.1, WP_007062830.1, WP_007063320.1, WP_007063515.1, WP_007062773.1, WP_007063073.1